LOC106302174 targets (part 2 of 2)
Brassica oleracea, PlantRegMap

Genes with the motif in their promoter, continued:
LOC106317556, LOC106317562, LOC106317587, LOC106317618, LOC106317621, LOC106317716, LOC106317720, LOC106317729, LOC106317739, LOC106317750, LOC106317759, LOC106317780, LOC106317789, LOC106317808, LOC106317809, LOC106317811, LOC106317832, LOC106317841, LOC106317849, LOC106317875, LOC106317878, LOC106317917, LOC106317918, LOC106317922, LOC106317942,
LOC106317949, LOC106317950, LOC106317992, LOC106317997, LOC106318001, LOC106318006, LOC106318012, LOC106318021, LOC106318056, LOC106318073, LOC106318080, LOC106318085, LOC106318093, LOC106318097, LOC106318099, LOC106318104, LOC106318110, LOC106318115, LOC106318131, LOC106318134, LOC106318145, LOC106318181, LOC106318194, LOC106318237, LOC106318241,
LOC106318242, LOC106318334, LOC106318375, LOC106318385, LOC106318416, LOC106318470, LOC106318477, LOC106318478, LOC106318487, LOC106318497, LOC106318502, LOC106318564, LOC106318610, LOC106318617, LOC106318626, LOC106318628, LOC106318631, LOC106318642, LOC106318643, LOC106318677, LOC106318689, LOC106318697, LOC106318712, LOC106318769, LOC106318791,
LOC106318792, LOC106318807, LOC106318810, LOC106318818, LOC106318850, LOC106318868, LOC106318880, LOC106318882, LOC106318902, LOC106318924, LOC106318950, LOC106318979, LOC106319014, LOC106319024, LOC106319038, LOC106319050, LOC106319139, LOC106319160, LOC106319161, LOC106319166, LOC106319174, LOC106319176, LOC106319197, LOC106319212, LOC106319224,
LOC106319244, LOC106319274, LOC106319309, LOC106319323, LOC106319329, LOC106319330, LOC106319340, LOC106319375, LOC106319434, LOC106319439, LOC106319440, LOC106319450, LOC106319459, LOC106319462, LOC106319482, LOC106319492, LOC106319515, LOC106319518, LOC106319547, LOC106319555, LOC106319557, LOC106319597, LOC106319630, LOC106319681, LOC106319701,
LOC106319725, LOC106319731, LOC106319732, LOC106319762, LOC106319772, LOC106319833, LOC106319836, LOC106319841, LOC106319846, LOC106319873, LOC106319887, LOC106319923, LOC106319925, LOC106319931, LOC106319934, LOC106319936, LOC106319941, LOC106319949, LOC106319980, LOC106319991, LOC106320012, LOC106320022, LOC106320035, LOC106320039, LOC106320049,
LOC106320067, LOC106320083, LOC106320133, LOC106320137, LOC106320143, LOC106320161, LOC106320163, LOC106320187, LOC106320201, LOC106320255, LOC106320314, LOC106320336, LOC106320416, LOC106320422, LOC106320439, LOC106320448, LOC106320508, LOC106320541, LOC106320549, LOC106320562, LOC106320587, LOC106320618, LOC106320623, LOC106320646, LOC106320668,
LOC106320728, LOC106320782, LOC106320836, LOC106320893, LOC106320945, LOC106320950, LOC106320952, LOC106320971, LOC106320972, LOC106320976, LOC106320995, LOC106321000, LOC106321009, LOC106321012, LOC106321035, LOC106321040, LOC106321041, LOC106321065, LOC106321071, LOC106321075, LOC106321078, LOC106321079, LOC106321135, LOC106321171, LOC106321229,
LOC106321235, LOC106321241, LOC106321280, LOC106321345, LOC106321347, LOC106321348, LOC106321350, LOC106321351, LOC106321393, LOC106321439, LOC106321448, LOC106321449, LOC106321570, LOC106321592, LOC106321604, LOC106321631, LOC106321672, LOC106321687, LOC106321689, LOC106321765, LOC106321833, LOC106321854, LOC106321885, LOC106321936, LOC106321995,
LOC106322007, LOC106322008, LOC106322045, LOC106322048, LOC106322443, LOC106322448, LOC106322469, LOC106322508, LOC106322519, LOC106322524, LOC106322551, LOC106322603, LOC106322615, LOC106322639, LOC106322655, LOC106322678, LOC106322679, LOC106322684, LOC106322699, LOC106322720, LOC106322765, LOC106322771, LOC106322800, LOC106322802, LOC106322810,
LOC106322832, LOC106322859, LOC106322865, LOC106322872, LOC106322878, LOC106322896, LOC106322939, LOC106322940, LOC106322945, LOC106322958, LOC106323046, LOC106323073, LOC106323081, LOC106323102, LOC106323119, LOC106323206, LOC106323245, LOC106323298, LOC106323309, LOC106323362, LOC106323406, LOC106323514, LOC106323529, LOC106323542, LOC106323565,
LOC106323610, LOC106323637, LOC106323640, LOC106323649, LOC106323761, LOC106323823, LOC106324002, LOC106324010, LOC106324110, LOC106324117, LOC106324134, LOC106324136, LOC106324160, LOC106324193, LOC106324230, LOC106324233, LOC106324284, LOC106324310, LOC106324341, LOC106324351, LOC106324361, LOC106324382, LOC106324390, LOC106324544, LOC106324552,
LOC106324554, LOC106324578, LOC106324589, LOC106324590, LOC106324619, LOC106324630, LOC106324633, LOC106324638, LOC106324669, LOC106324693, LOC106324698, LOC106324718, LOC106324766, LOC106324773, LOC106324777, LOC106324785, LOC106324805, LOC106324898, LOC106324924, LOC106324925, LOC106324953, LOC106324970, LOC106325046, LOC106325049, LOC106325055,
LOC106325088, LOC106325107, LOC106325142, LOC106325155, LOC106325157, LOC106325169, LOC106325179, LOC106325180, LOC106325213, LOC106325251, LOC106325302, LOC106325343, LOC106325350, LOC106325401, LOC106325431, LOC106325461, LOC106325482, LOC106325528, LOC106325541, LOC106325543, LOC106325560, LOC106325561, LOC106325585, LOC106325599, LOC106325603,
LOC106325691, LOC106325714, LOC106325718, LOC106325729, LOC106325735, LOC106325736, LOC106325740, LOC106325743, LOC106325792, LOC106325795, LOC106325799, LOC106325814, LOC106325849, LOC106325863, LOC106325913, LOC106325925, LOC106325928, LOC106325975, LOC106326101, LOC106326119, LOC106326122, LOC106326181, LOC106326183, LOC106326190, LOC106326206,
LOC106326210, LOC106326260, LOC106326280, LOC106326283, LOC106326286, LOC106326287, LOC106326312, LOC106326374, LOC106326378, LOC106326442, LOC106326466, LOC106326518, LOC106326532, LOC106326540, LOC106326591, LOC106326600, LOC106326637, LOC106326642, LOC106326665, LOC106326752, LOC106326755, LOC106326772, LOC106326776, LOC106326813, LOC106326816,
LOC106326822, LOC106326825, LOC106326840, LOC106326843, LOC106326932, LOC106326940, LOC106326982, LOC106326988, LOC106326994, LOC106327024, LOC106327071, LOC106327095, LOC106327171, LOC106327173, LOC106327199, LOC106327272, LOC106327288, LOC106327300, LOC106327310, LOC106327331, LOC106327365, LOC106327367, LOC106327368, LOC106327415, LOC106327419,
LOC106327426, LOC106327440, LOC106327476, LOC106327477, LOC106327532, LOC106327541, LOC106327550, LOC106327581, LOC106327604, LOC106327646, LOC106327656, LOC106327673, LOC106327678, LOC106327695, LOC106327700, LOC106327706, LOC106327707, LOC106327726, LOC106327757, LOC106327787, LOC106327792, LOC106327819, LOC106327820, LOC106327844, LOC106327851,
LOC106327861, LOC106327909, LOC106327926, LOC106327986, LOC106327988, LOC106328029, LOC106328040, LOC106328113, LOC106328123, LOC106328145, LOC106328251, LOC106328266, LOC106328273, LOC106328290, LOC106328300, LOC106328305, LOC106328316, LOC106328352, LOC106328363, LOC106328365, LOC106328374, LOC106328381, LOC106328387, LOC106328389, LOC106328436,
LOC106328447, LOC106328448, LOC106328479, LOC106328628, LOC106328653, LOC106328655, LOC106328665, LOC106328677, LOC106328679, LOC106328682, LOC106328697, LOC106328738, LOC106328772, LOC106328779, LOC106328819, LOC106328825, LOC106328832, LOC106328850, LOC106328852, LOC106328898, LOC106328899, LOC106328909, LOC106328926, LOC106328936, LOC106328937,
LOC106328972, LOC106329018, LOC106329047, LOC106329049, LOC106329068, LOC106329070, LOC106329080, LOC106329090, LOC106329091, LOC106329103, LOC106329120, LOC106329185, LOC106329200, LOC106329209, LOC106329225, LOC106329233, LOC106329264, LOC106329305, LOC106329336, LOC106329355, LOC106329366, LOC106329374, LOC106329375, LOC106329418, LOC106329422,
LOC106329441, LOC106329448, LOC106329482, LOC106329484, LOC106329486, LOC106329503, LOC106329519, LOC106329553, LOC106329595, LOC106329599, LOC106329658, LOC106329662, LOC106329728, LOC106329735, LOC106329737, LOC106329770, LOC106329861, LOC106329873, LOC106329969, LOC106329986, LOC106330047, LOC106330060, LOC106330091, LOC106330115, LOC106330162,
LOC106330179, LOC106330189, LOC106330191, LOC106330192, LOC106330217, LOC106330236, LOC106330241, LOC106330345, LOC106330477, LOC106330610, LOC106330652, LOC106330698, LOC106330719, LOC106330751, LOC106330776, LOC106330780, LOC106330821, LOC106330828, LOC106330900, LOC106330919, LOC106330975, LOC106331027, LOC106331040, LOC106331065, LOC106331158,
LOC106331174, LOC106331182, LOC106331214, LOC106331235, LOC106331236, LOC106331265, LOC106331280, LOC106331281, LOC106331307, LOC106331340, LOC106331347, LOC106331349, LOC106331360, LOC106331388, LOC106331397, LOC106331437, LOC106331441, LOC106331465, LOC106331466, LOC106331515, LOC106331555, LOC106331560, LOC106331566, LOC106331616, LOC106331625,
LOC106331628, LOC106331635, LOC106331646, LOC106331684, LOC106331688, LOC106331699, LOC106331713, LOC106331714, LOC106331728, LOC106331798, LOC106331821, LOC106331822, LOC106331834, LOC106331863, LOC106331881, LOC106331927, LOC106331934, LOC106331969, LOC106331987, LOC106332001, LOC106332025, LOC106332058, LOC106332074, LOC106332078, LOC106332084,
LOC106332124, LOC106332129, LOC106332144, LOC106332152, LOC106332155, LOC106332192, LOC106332207, LOC106332218, LOC106332247, LOC106332253, LOC106332262, LOC106332276, LOC106332315, LOC106332320, LOC106332341, LOC106332348, LOC106332354, LOC106332358, LOC106332360, LOC106332411, LOC106332432, LOC106332438, LOC106332460, LOC106332463, LOC106332502,
LOC106332555, LOC106332564, LOC106332614, LOC106332649, LOC106332680, LOC106332698, LOC106332703, LOC106332728, LOC106332742, LOC106332744, LOC106332831, LOC106332837, LOC106332840, LOC106332854, LOC106332881, LOC106332925, LOC106332936, LOC106332955, LOC106332957, LOC106332964, LOC106332965, LOC106332968, LOC106333015, LOC106333018, LOC106333028,
LOC106333048, LOC106333081, LOC106333110, LOC106333119, LOC106333140, LOC106333163, LOC106333175, LOC106333232, LOC106333234, LOC106333239, LOC106333267, LOC106333313, LOC106333328, LOC106333342, LOC106333376, LOC106333378, LOC106333419, LOC106333448, LOC106333503, LOC106333573, LOC106333589, LOC106333608, LOC106333613, LOC106333620, LOC106333670,
LOC106333672, LOC106333703, LOC106333760, LOC106333775, LOC106333785, LOC106333798, LOC106333812, LOC106333831, LOC106333892, LOC106333917, LOC106333971, LOC106333995, LOC106334081, LOC106334089, LOC106334212, LOC106334300, LOC106334305, LOC106334308, LOC106334321, LOC106334351, LOC106334373, LOC106334397, LOC106334465, LOC106334468, LOC106334469,
LOC106334474, LOC106334475, LOC106334483, LOC106334520, LOC106334529, LOC106334536, LOC106334549, LOC106334562, LOC106334567, LOC106334576, LOC106334580, LOC106334588, LOC106334602, LOC106334636, LOC106334637, LOC106334660, LOC106334674, LOC106334684, LOC106334685, LOC106334698, LOC106334731, LOC106334756, LOC106334758, LOC106334769, LOC106334804,
LOC106334815, LOC106334853, LOC106334907, LOC106334950, LOC106334953, LOC106334974, LOC106334987, LOC106334998, LOC106335000, LOC106335003, LOC106335037, LOC106335039, LOC106335043, LOC106335061, LOC106335064, LOC106335069, LOC106335116, LOC106335140, LOC106335141, LOC106335144, LOC106335147, LOC106335195, LOC106335215, LOC106335225, LOC106335242,
LOC106335308, LOC106335314, LOC106335355, LOC106335371, LOC106335380, LOC106335382, LOC106335412, LOC106335458, LOC106335459, LOC106335484, LOC106335497, LOC106335515, LOC106335521, LOC106335527, LOC106335535, LOC106335541, LOC106335605, LOC106335631, LOC106335653, LOC106335662, LOC106335679, LOC106335688, LOC106335697, LOC106335716, LOC106335751,
LOC106335780, LOC106335785, LOC106335787, LOC106335806, LOC106335886, LOC106335887, LOC106335888, LOC106335925, LOC106335940, LOC106335949, LOC106335954, LOC106335976, LOC106335979, LOC106335999, LOC106336004, LOC106336014, LOC106336017, LOC106336019, LOC106336023, LOC106336028, LOC106336073, LOC106336102, LOC106336142, LOC106336188, LOC106336196,
LOC106336218, LOC106336221, LOC106336237, LOC106336278, LOC106336314, LOC106336315, LOC106336327, LOC106336351, LOC106336391, LOC106336409, LOC106336411, LOC106336452, LOC106336463, LOC106336466, LOC106336504, LOC106336512, LOC106336515, LOC106336538, LOC106336547, LOC106336556, LOC106336568, LOC106336570, LOC106336580, LOC106336581, LOC106336632,
LOC106336655, LOC106336656, LOC106336657, LOC106336681, LOC106336683, LOC106336700, LOC106336719, LOC106336728, LOC106336763, LOC106336773, LOC106336788, LOC106336820, LOC106336824, LOC106336842, LOC106336847, LOC106336856, LOC106336890, LOC106336907, LOC106336953, LOC106336965, LOC106336999, LOC106337010, LOC106337024, LOC106337040, LOC106337042,
LOC106337073, LOC106337085, LOC106337134, LOC106337135, LOC106337141, LOC106337167, LOC106337169, LOC106337191, LOC106337195, LOC106337232, LOC106337264, LOC106337265, LOC106337337, LOC106337345, LOC106337373, LOC106337377, LOC106337390, LOC106337393, LOC106337394, LOC106337396, LOC106337403, LOC106337450, LOC106337487, LOC106337498, LOC106337536,
LOC106337556, LOC106337565, LOC106337568, LOC106337579, LOC106337586, LOC106337625, LOC106337627, LOC106337641, LOC106337652, LOC106337654, LOC106337695, LOC106337752, LOC106337790, LOC106337880, LOC106337881, LOC106337884, LOC106337900, LOC106337951, LOC106337988, LOC106338061, LOC106338063, LOC106338068, LOC106338075, LOC106338089, LOC106338097,
LOC106338120, LOC106338179, LOC106338193, LOC106338272, LOC106338286, LOC106338414, LOC106338478, LOC106338510, LOC106338570, LOC106338607, LOC106338682, LOC106338777, LOC106338795, LOC106338799, LOC106338807, LOC106338822, LOC106338848, LOC106338849, LOC106338850, LOC106338920, LOC106338945, LOC106338946, LOC106339023, LOC106339037, LOC106339062,
LOC106339074, LOC106339075, LOC106339129, LOC106339179, LOC106339186, LOC106339187, LOC106339211, LOC106339311, LOC106339328, LOC106339388, LOC106339420, LOC106339424, LOC106339435, LOC106339471, LOC106339495, LOC106339507, LOC106339551, LOC106339554, LOC106339571, LOC106339585, LOC106339586, LOC106339595, LOC106339613, LOC106339670, LOC106339698,
LOC106339702, LOC106339730, LOC106339749, LOC106339782, LOC106339791, LOC106339803, LOC106339835, LOC106339851, LOC106339879, LOC106339884, LOC106339889, LOC106339915, LOC106339923, LOC106339955, LOC106339976, LOC106339986, LOC106339991, LOC106339996, LOC106340033, LOC106340065, LOC106340121, LOC106340134, LOC106340161, LOC106340182, LOC106340207,
LOC106340218, LOC106340237, LOC106340254, LOC106340287, LOC106340312, LOC106340342, LOC106340369, LOC106340385, LOC106340387, LOC106340390, LOC106340425, LOC106340429, LOC106340472, LOC106340477, LOC106340486, LOC106340487, LOC106340495, LOC106340501, LOC106340520, LOC106340560, LOC106340607, LOC106340683, LOC106340784, LOC106340785, LOC106340824,
LOC106340851, LOC106340898, LOC106340910, LOC106340916, LOC106340935, LOC106340954, LOC106341030, LOC106341078, LOC106341112, LOC106341137, LOC106341157, LOC106341177, LOC106341210, LOC106341226, LOC106341285, LOC106341310, LOC106341323, LOC106341328, LOC106341344, LOC106341346, LOC106341348, LOC106341384, LOC106341397, LOC106341419, LOC106341429,
LOC106341462, LOC106341498, LOC106341508, LOC106341527, LOC106341528, LOC106341557, LOC106341568, LOC106341597, LOC106341598, LOC106341604, LOC106341607, LOC106341613, LOC106341658, LOC106341686, LOC106341687, LOC106341709, LOC106341713, LOC106341726, LOC106341736, LOC106341778, LOC106341799, LOC106341813, LOC106341823, LOC106341842, LOC106341865,
LOC106341933, LOC106341941, LOC106341944, LOC106341949, LOC106341986, LOC106341988, LOC106342004, LOC106342005, LOC106342015, LOC106342016, LOC106342024, LOC106342039, LOC106342071, LOC106342125, LOC106342171, LOC106342172, LOC106342192, LOC106342207, LOC106342272, LOC106342281, LOC106342297, LOC106342314, LOC106342322, LOC106342358, LOC106342365,
LOC106342407, LOC106342433, LOC106342477, LOC106342497, LOC106342501, LOC106342520, LOC106342560, LOC106342573, LOC106342592, LOC106342620, LOC106342621, LOC106342672, LOC106342680, LOC106342692, LOC106342756, LOC106342772, LOC106342794, LOC106342827, LOC106342830, LOC106342833, LOC106342846, LOC106342860, LOC106342865, LOC106342871, LOC106342874,
LOC106342885, LOC106342891, LOC106342901, LOC106342912, LOC106342917, LOC106342918, LOC106342931, LOC106342947, LOC106342952, LOC106342959, LOC106342972, LOC106342976, LOC106343005, LOC106343038, LOC106343045, LOC106343055, LOC106343113, LOC106343115, LOC106343144, LOC106343178, LOC106343198, LOC106343230, LOC106343273, LOC106343294, LOC106343316,
LOC106343319, LOC106343327, LOC106343343, LOC106343360, LOC106343391, LOC106343399, LOC106343429, LOC106343430, LOC106343431, LOC106343506, LOC106343520, LOC106343523, LOC106343526, LOC106343574, LOC106343589, LOC106343610, LOC106343615, LOC106343655, LOC106343675, LOC106343693, LOC106343737, LOC106343738, LOC106343751, LOC106343757, LOC106343760,
LOC106343804, LOC106343813, LOC106343828, LOC106343857, LOC106343858, LOC106343864, LOC106343865, LOC106343870, LOC106343903, LOC106343908, LOC106343928, LOC106343954, LOC106343958, LOC106343959, LOC106343961, LOC106343963, LOC106343965, LOC106343977, LOC106343996, LOC106343999, LOC106344005, LOC106344008, LOC106344019, LOC106344031, LOC106344044,
LOC106344073, LOC106344084, LOC106344093, LOC106344095, LOC106344133, LOC106344144, LOC106344148, LOC106344188, LOC106344193, LOC106344211, LOC106344229, LOC106344270, LOC106344295, LOC106344323, LOC106344328, LOC106344345, LOC106344435, LOC106344473, LOC106344485, LOC106344503, LOC106344526, LOC106344531, LOC106344566, LOC106344619, LOC106344644,
LOC106344703, LOC106344778, LOC106344842, LOC106344879, LOC106344903, LOC106344904, LOC106344932, LOC106344942, LOC106344982, LOC106344989, LOC106345106, LOC106345115, TRNAA-AGC, TRNAD-GUC, TRNAF-GAA, TRNAG-GCC, TRNAG-UCC, TRNAH-GUG, TRNAK-UUU, TRNAP-AGG, TRNAP-UGG, TRNAR-ACG, TRNAR-CCG, TRNAT-CGU, TRNAV-AAC,
TRNAW-CCA, TRNAY-GUA
